Hydrogen sulfide biosynthesis in Anoxybacillus tengchongensis

Class: Sulfur metabolism. Proteins placed by automatic annotation (unreviewed entries).

Sub-pathway: sulfite from sulfate
Step 1 of 3: sulfate adenylyltransferase (EC 2.7.7.4). Genes: sat (HNQ82_001873, A0A7W9YRI5)
  sulfate + ATP + H(+) = adenosine 5'-phosphosulfate + diphosphate [RHEA:18133]
Step 2 of 3: adenylyl-sulfate kinase (EC 2.7.1.25). Genes: cysC (HNQ82_001872, A0A7W9YTV1)
  adenosine 5'-phosphosulfate + ATP = 3'-phosphoadenylyl sulfate + ADP + H(+) [RHEA:24152]

Sub-pathway: hydrogen sulfide from sulfite (NADPH route)
Step 1 of 1: assimilatory sulfite reductase (NADPH) (EC 1.8.1.2). Genes: cysI (HNQ82_000480, A0A7X0DA26)
  hydrogen sulfide + 3 NADP(+) + 3 H2O = sulfite + 3 NADPH + 4 H(+) [RHEA:13801]
